NAD biosynthesis in Desulfovibrio desulfuricans IC1

Genome GCF_017815575.1 (Thermodesulfobacteriota); 6 of 9 orthologous groups present.

- NadB, Aspartate oxidase (COG0029; EC 1.4.3.16): J8J02_RS11715 (WP_022659575.1, 532 aa)
- NadA, Quinolinate synthase (COG0379; EC 2.5.1.72): J8J02_RS11710 (WP_022659576.1, 348 aa)
- NadC, Nicotinate-nucleotide pyrophosphorylase (COG0157; EC 2.4.2.19): J8J02_RS10285 (WP_209817743.1, 288 aa), J8J02_RS11705 (WP_022659577.1, 290 aa)
- NadD, Nicotinate mononucleotide adenylyltransferase (COG1057; EC 2.7.7.18): J8J02_RS12815 (WP_022657515.1, 237 aa)
- NadE, NAD+ synthase (COG0171; EC 6.3.1.5): J8J02_RS03005 (WP_022657898.1, 559 aa)
- PncC, Nicotinamide mononucleotide deamidase (COG1546; EC 3.5.1.42): J8J02_RS10140 (WP_245170758.1, 444 aa)
Not found in this genome: PncB (COG1488), NadR (COG1056), NadR3 (COG3172)
